IMP biosynthesis via salvage pathway in Lentzea albidocapillata

Class: Purine metabolism. Proteins placed by automatic annotation (unreviewed entries).

Sub-pathway: IMP from hypoxanthine
Step 1 of 1: hypoxanthine phosphoribosyltransferase (EC 2.4.2.8). Genes: SAMN05660733_06209 (A0A1W2FHU5)
  IMP + diphosphate = hypoxanthine + 5-phospho-alpha-D-ribose 1-diphosphate [RHEA:17973]
  GMP + diphosphate = guanine + 5-phospho-alpha-D-ribose 1-diphosphate [RHEA:25424]
